Tyrosine metabolism in Bacteroides dorei (metagenomic species pangenome msp_0035)
Subsystem of Gut microbiome atlas model msp_0035, a genome-scale metabolic model of Bacteroides dorei (metagenomic species pangenome msp_0035). It holds 4 reactions.
The model file names no subsystems; reactions are grouped by the subsystem or pathway that their identifiers have in BiGG, VMH, KEGG or MetaCyc, so a group may be only a fragment of its pathway.

1. 3-Fumarylpyruvate acylhydrolase (rxn00801), EC 3.7.1.5
   H2O + 3-Fumarylpyruvate => Pyruvate + H+ + Fumarate  (cytosol)

2. 4-Hydroxyphenylacetate:CoA ligase (AMP-forming) (rxn01946), EC 6.2.1.30, 6.2.1.-
   ATP + CoA + H+ + 4-Hydroxyphenylacetate => PPi + AMP + 4-Hydroxyphenylacetyl-CoA  (cytosol)

3. 5-carboxymethyl-2-hydroxymuconic-semialdehyde:NAD+ oxidoreductase (rxn03055), EC 1.2.1.45, 1.2.1.60
   H2O + NAD + 5-Carboxymethyl-2-hydroxymuconic semialdehyde => NADH + 2 H+ + 5-Carboxymethyl-2-hydroxymuconate  (cytosol)

4. 5-Carboxymethyl-2-hydroxymuconic-semialdehyde:NADP+ oxidoreductase (rxn03056), EC 1.2.1.45
   H2O + NADP + 5-Carboxymethyl-2-hydroxymuconic semialdehyde => NADPH + 2 H+ + 5-Carboxymethyl-2-hydroxymuconate  (cytosol)